CMP-3-deoxy-D-manno-octulosonate biosynthesis in Flavobacterium terrae

Class: Nucleotide-sugar biosynthesis. Proteins placed by automatic annotation (unreviewed entries).

Sub-pathway: CMP-3-deoxy-D-manno-octulosonate from 3-deoxy-D-manno-octulosonate and CTP
Step 1 of 1: 3-deoxy-manno-octulosonate cytidylyltransferase (EC 2.7.7.38). Genes: kdsB (SAMN05444363_1696, A0A1M6EC86)
  3-deoxy-alpha-D-manno-oct-2-ulosonate + CTP = CMP-3-deoxy-beta-D-manno-octulosonate + diphosphate [RHEA:23448]
